Lysine biosynthesis - Arachis hypogaea (peanut)
KEGG pathway ahf00300
Organism: Arachis hypogaea (peanut) (Eukaryotes > Plants > Eudicots > Pea family)
The steps and any description are KEGG's general ones. This genome's genes are matched to them by orthology.
Class: Metabolism > Amino acid metabolism

## Lysine biosynthesis, DAP aminotransferase pathway, aspartate => lysine (module M00527, complete in this genome)
1. L-Aspartate => 4-Phospho-L-aspartate. ATP + L-Aspartate <=> ADP + 4-Phospho-L-aspartate (R00480, EC 2.7.2.4). Catalysed by aspartate kinase: 112709028, 112771097, 112697116, 112755014; bifunctional aspartokinase / homoserine dehydrogenase 1: 112792634, 112736252.
2. 4-Phospho-L-aspartate => L-Aspartate 4-semialdehyde. L-Aspartate 4-semialdehyde + Orthophosphate + NADP+ <=> 4-Phospho-L-aspartate + NADPH + H+ (R02291, EC 1.2.1.11). Catalysed by aspartate-semialdehyde dehydrogenase: 112734205, 112792044.
3. L-Aspartate 4-semialdehyde => (2S,4S)-4-Hydroxy-2,3,4,5-tetrahydrodipicolinate. L-Aspartate 4-semialdehyde + Pyruvate <=> (2S,4S)-4-Hydroxy-2,3,4,5-tetrahydrodipicolinate + H2O (R10147, EC 4.3.3.7). Catalysed by 4-hydroxy-tetrahydrodipicolinate synthase: 112770723, 112772353, 112753975, 112797299, 112728318, 112743930.
4. (2S,4S)-4-Hydroxy-2,3,4,5-tetrahydrodipicolinate => 2,3,4,5-Tetrahydrodipicolinate. 2,3,4,5-Tetrahydrodipicolinate + NAD+ + H2O <=> (2S,4S)-4-Hydroxy-2,3,4,5-tetrahydrodipicolinate + NADH + H+ (R04198, EC 1.17.1.8). Catalysed by 4-hydroxy-tetrahydrodipicolinate reductase: 112733366, 112726412. Alternatively: 2,3,4,5-Tetrahydrodipicolinate + NADP+ + H2O <=> (2S,4S)-4-Hydroxy-2,3,4,5-tetrahydrodipicolinate + NADPH + H+ (R04199, EC 1.17.1.8). Catalysed by 4-hydroxy-tetrahydrodipicolinate reductase: 112733366, 112726412.
5. 2,3,4,5-Tetrahydrodipicolinate <=> LL-2,6-Diaminoheptanedioate. LL-2,6-Diaminoheptanedioate + 2-Oxoglutarate <=> 2,3,4,5-Tetrahydrodipicolinate + L-Glutamate + H2O (R07613, EC 2.6.1.83). Catalysed by LL-diaminopimelate aminotransferase: 112728666, 112791342, 112714883, 112782941.
6. LL-2,6-Diaminoheptanedioate <=> meso-2,6-Diaminoheptanedioate (R02735, EC 5.1.1.7). Catalysed by diaminopimelate epimerase: 112696442.
7. meso-2,6-Diaminoheptanedioate => L-Lysine. meso-2,6-Diaminoheptanedioate <=> L-Lysine + CO2 (R00451, EC 4.1.1.20). Catalysed by diaminopimelate decarboxylase: 112716401, 112782553.

## Further reactions
  L-Homoserine <=> L-Aspartate 4-semialdehyde. L-Homoserine + NAD+ <=> L-Aspartate 4-semialdehyde + NADH + H+ (R01773, EC 1.1.1.3). Catalysed by bifunctional aspartokinase / homoserine dehydrogenase 1: 112792634, 112736252.
  L-Homoserine <=> L-Aspartate 4-semialdehyde. L-Homoserine + NADP+ <=> L-Aspartate 4-semialdehyde + NADPH + H+ (R01775, EC 1.1.1.3). Catalysed by bifunctional aspartokinase / homoserine dehydrogenase 1: 112792634, 112736252.

## Compounds on the reference map, across all species
Acetyl-CoA; 2-Oxoglutarate; L-Lysine; L-Aspartate; L-Homoserine; 2-Oxoadipate; L-Aspartate 4-semialdehyde; N6-(L-1,3-Dicarboxypropyl)-L-lysine; LL-2,6-Diaminoheptanedioate; meso-2,6-Diaminoheptanedioate; L-2-Aminoadipate; (R)-2-Hydroxybutane-1,2,4-tricarboxylate; 4-Phospho-L-aspartate; L-2-Amino-6-oxoheptanedioate; 2,3,4,5-Tetrahydrodipicolinate; (Z)-But-1-ene-1,2,4-tricarboxylate; L-2-Aminoadipate 6-semialdehyde; N6-Acetyl-LL-2,6-diaminoheptanedioate; N-Succinyl-LL-2,6-diaminoheptanedioate; N-Succinyl-2-L-amino-6-oxoheptanedioate; UDP-N-acetylmuramoyl-L-alanyl-gamma-D-glutamyl-meso-2,6-diaminopimelate; UDP-N-acetylmuramoyl-L-alanyl-D-glutamyl-6-carboxy-L-lysyl-D-alanyl-D-alanine; alpha-Aminoadipoyl-S-acyl enzyme; N-Acetyl-L-2-amino-6-oxopimelate; L-2-Aminoadipate adenylate; Homoisocitrate; L-Pyrrolysine; LysW-gamma-L-alpha-aminoadipate; LysW-gamma-L-alpha-aminoadipyl 6-phosphate; LysW-gamma-L-alpha-aminoadipate 6-semialdehyde; LysW-gamma-L-lysine; (2S,4S)-4-Hydroxy-2,3,4,5-tetrahydrodipicolinate; (2R,3R)-3-Methylornithine; (2R,3R)-3-Methylornithinyl-N6-lysine; (2R,3R)-3-Methylglutamyl-5-semialdehyde-N6-lysine

## Modules complete in this genome
  Lysine biosynthesis, DAP aminotransferase pathway, aspartate => lysine (M00527)

## Related pathways
  Glycolysis / Gluconeogenesis; Citrate cycle (TCA cycle); Alanine, aspartate and glutamate metabolism; Glycine, serine and threonine metabolism; Lysine degradation; Pyruvate metabolism; Tropane, piperidine and pyridine alkaloid biosynthesis
